Organism: Streptantibioticus cattleyicolor NRRL 8057 = DSM 46488. Proteins placed by automatic annotation (unreviewed entries).

Member: trehalose-phosphatase (EC 3.1.3.12). Genes: SCATT_24370 (F8K034)
  alpha,alpha-trehalose 6-phosphate + H2O = alpha,alpha-trehalose + phosphate [RHEA:23420]
Other members. Genes: SCATT_47030 (F8JWS2)

Pathway: trehalose biosynthesis (glycan biosynthesis) in Streptantibioticus cattleyicolor NRRL 8057 = DSM 46488.
